TRNA-queuosine biosynthesis in Mixta intestinalis

Class: tRNA modification. Proteins placed by automatic annotation (unreviewed entries).

Member: preQ1 synthase (EC 1.7.1.13). Genes: queF (C7M51_02558, A0A6P1Q2D5)
  7-aminomethyl-7-carbaguanine + 2 NADP(+) = 7-cyano-7-carbaguanine + 2 NADPH + 3 H(+) [RHEA:13409]
Member: tRNA-guanosine(34) preQ1 transglycosylase (EC 2.4.2.29). Genes: tgt (C7M51_00374, A0A6P1PVN7)
  7-aminomethyl-7-carbaguanine + guanosine(34) in tRNA = 7-aminomethyl-7-carbaguanosine(34) in tRNA + guanine [RHEA:24104]
Member: S-adenosylmethionine:tRNA ribosyltransferase-isomerase (EC 2.4.99.17). Genes: queA (C7M51_00373, A0A6P1PUZ4)
  7-aminomethyl-7-carbaguanosine(34) in tRNA + S-adenosyl-L-methionine = epoxyqueuosine(34) in tRNA + adenine + L-methionine + 2 H(+) [RHEA:32155]
